Coenzyme A biosynthesis in Actinobacillus porcitonsillarum

Class: Cofactor biosynthesis. Proteins placed by automatic annotation (unreviewed entries).

Sub-pathway: CoA from (R)-pantothenate
Step 1 of 5: pantothenate kinase (EC 2.7.1.33). Genes: coaA (DDU33_01885, A0A2U8FHA0)
  (R)-pantothenate + ATP = (R)-4'-phosphopantothenate + ADP + H(+) [RHEA:16373]
Step 3 of 5: phosphopantothenoylcysteine decarboxylase (EC 4.1.1.36); phosphopantothenate--cysteine ligase (CTP) (EC 6.3.2.5). Genes: coaBC (DDU33_01260, A0A2U8FGV7)
  N-[(R)-4-phosphopantothenoyl]-L-cysteine + H(+) = (R)-4'-phosphopantetheine + CO2 [RHEA:16793]
  (R)-4'-phosphopantothenate + L-cysteine + CTP = N-[(R)-4-phosphopantothenoyl]-L-cysteine + CMP + diphosphate + H(+) [RHEA:19397]
Step 4 of 5: pantetheine-phosphate adenylyltransferase (EC 2.7.7.3). Genes: coaD (DDU33_00035, A0A2U8FG96)
  (R)-4'-phosphopantetheine + ATP + H(+) = 3'-dephospho-CoA + diphosphate [RHEA:19801]
Step 5 of 5: dephospho-CoA kinase (EC 2.7.1.24). Genes: coaE (DDU33_09240, A0A2U8FKU1)
  3'-dephospho-CoA + ATP = ADP + CoA + H(+) [RHEA:18245]
